# Nicotinate and nicotinamide metabolism - Litchfieldia suaedae
KEGG pathway csua00760
Organism: Litchfieldia suaedae (Prokaryotes > Bacteria > Bacilli > Litchfieldia)
Projected from a reference pathway through KEGG orthologs, so not all of it need apply to this organism.
Class: Metabolism > Metabolism of cofactors and vitamins

NAD biosynthesis, aspartate => quinolinate => NAD (module M00115, complete in this genome):
1) L-Aspartate => Iminoaspartate. L-Aspartate + Oxygen <=> Iminoaspartate + Hydrogen peroxide (R00481, EC 1.4.3.16). Catalysed by L-aspartate oxidase: nadB (IM538_17970).
2) Iminoaspartate => Quinolinate. Quinolinate + 2 H2O + Orthophosphate <=> Iminoaspartate + Glycerone phosphate (R04292, EC 2.5.1.72). Catalysed by quinolinate synthase: nadA (IM538_17960).
3) Quinolinate => Nicotinate D-ribonucleotide. Nicotinate D-ribonucleotide + Diphosphate + CO2 <=> Quinolinate + 5-Phospho-alpha-D-ribose 1-diphosphate (R03348, EC 2.4.2.19). Catalysed by nicotinate-nucleotide pyrophosphorylase (carboxylating): nadC (IM538_17965).
4) Nicotinate D-ribonucleotide <=> Deamino-NAD+. ATP + Nicotinate D-ribonucleotide <=> Diphosphate + Deamino-NAD+ (R03005, EC 2.7.7.18). Catalysed by nicotinate-nucleotide adenylyltransferase: IM538_17610.
5) Deamino-NAD+ => NAD+. ATP + Deamino-NAD+ + Ammonia <=> AMP + Diphosphate + NAD+ (R00189, EC 6.3.1.5). Catalysed by NAD+ synthase: nadE (IM538_17950).

Further reactions:
  Succinate semialdehyde => Succinate. Succinate semialdehyde + NAD+ + H2O <=> Succinate + NADH + H+ (R00713, EC 1.2.1.16). Catalysed by succinate-semialdehyde dehydrogenase / glutarate-semialdehyde dehydrogenase: IM538_23080.
  Succinate semialdehyde => Succinate. Succinate semialdehyde + NADP+ + H2O <=> Succinate + NADPH + H+ (R00714, EC 1.2.1.16, 1.2.1.79). Catalysed by succinate-semialdehyde dehydrogenase / glutarate-semialdehyde dehydrogenase: IM538_23080.
  Nicotinate D-ribonucleotide <=> Nicotinate. Nicotinate D-ribonucleotide + Diphosphate + ADP + Orthophosphate <=> Nicotinate + 5-Phospho-alpha-D-ribose 1-diphosphate + ATP + H2O + H+ (R01724, EC 6.3.4.21). Catalysed by nicotinate phosphoribosyltransferase: IM538_18980.
  Nicotinate D-ribonucleoside <=> Nicotinate. Nicotinate D-ribonucleoside + Orthophosphate <=> Nicotinate + alpha-D-Ribose 1-phosphate + H+ (R02295, EC 2.4.2.1). Catalysed by purine-nucleoside phosphorylase: IM538_16170; purine-nucleoside phosphorylase: deoD (IM538_14540).
  Nicotinamide D-ribonucleotide <=> NAD+. ATP + Nicotinamide D-ribonucleotide <=> Diphosphate + NAD+ (R00137, EC 2.7.7.18). Catalysed by nicotinate-nucleotide adenylyltransferase: IM538_17610.
  NAD+ => NADP+. ATP + NAD+ <=> ADP + NADP+ (R00104, EC 2.7.1.23). Catalysed by NAD+ kinase: IM538_05525, IM538_18850.
  NAD+ => Nicotinamide. NAD+ + Histone N6-acetyl-L-lysine + H2O <=> Nicotinamide + Histone-L-lysine + O-Acetyl-ADP-ribose + H+ (R10633, EC 2.3.1.286). Catalysed by NAD-dependent protein deacetylase/lipoamidase: IM538_12100.
  NAD+ => Nicotinamide. NAD+ + Protein N6-acetyl-L-lysine + H2O <=> Nicotinamide + Protein lysine + O-Acetyl-ADP-ribose + H+ (R10634, EC 2.3.1.286). Catalysed by NAD-dependent protein deacetylase/lipoamidase: IM538_12100.
  Nicotinamide-beta-riboside <=> Nicotinamide. Nicotinamide-beta-riboside + Orthophosphate <=> Nicotinamide + alpha-D-Ribose 1-phosphate (R02294, EC 2.4.2.1). Catalysed by purine-nucleoside phosphorylase: IM538_16170; purine-nucleoside phosphorylase: deoD.

Modules complete in this genome:
  NAD biosynthesis, aspartate => quinolinate => NAD (M00115)
